# Tyrosine metabolism - Xylocopilactobacillus apis
KEGG pathway xak00350
Organism: Xylocopilactobacillus apis (Prokaryotes > Bacteria > Bacilli > Xylocopilactobacillus)
The steps and any description are KEGG's general ones. This genome's genes are matched to them by orthology.
Class: Metabolism > Amino acid metabolism

[Reactions]
4-Hydroxyphenylacetaldehyde => 4-Hydroxyphenylethanol. 4-Hydroxyphenylethanol + NAD+ <=> 4-Hydroxyphenylacetaldehyde + NADH + H+ (R04304, EC 1.1.1.90). Catalysed by aryl-alcohol dehydrogenase: adhC (KIMC2_01510).
Succinate semialdehyde => Succinate. Succinate semialdehyde + NAD+ + H2O <=> Succinate + NADH + H+ (R00713, EC 1.2.1.16). Catalysed by succinate-semialdehyde dehydrogenase / glutarate-semialdehyde dehydrogenase: KIMC2_13770.
Succinate semialdehyde => Succinate. Succinate semialdehyde + NADP+ + H2O <=> Succinate + NADPH + H+ (R00714, EC 1.2.1.16, 1.2.1.79). Catalysed by succinate-semialdehyde dehydrogenase / glutarate-semialdehyde dehydrogenase: KIMC2_13770.
3,4-Dihydroxyphenylethyleneglycol <=> 3,4-Dihydroxymandelaldehyde. 3,4-Dihydroxyphenylethyleneglycol + NAD+ <=> 3,4-Dihydroxymandelaldehyde + NADH + H+ (R04880, EC 1.1.1.1). Catalysed by acetaldehyde dehydrogenase / alcohol dehydrogenase: KIMC2_11240.
